Lipid IV(A) biosynthesis in Moraxella caviae

Class: Glycolipid biosynthesis. Proteins placed by automatic annotation (unreviewed entries).

Sub-pathway: lipid IV(A) from (3R)-3-hydroxytetradecanoyl-[acyl-carrier-protein] and UDP-N-acetyl-alpha-D-glucosamine
Step 1 of 6: acyl-[acyl-carrier-protein]--UDP-N-acetylglucosamine O-acyltransferase (EC 2.3.1.129). Genes: lpxA (B0181_05895, A0A1T0A319)
  a (3R)-hydroxyacyl-[ACP] + UDP-N-acetyl-alpha-D-glucosamine = a UDP-3-O-[(3R)-3-hydroxyacyl]-N-acetyl-alpha-D-glucosamine + holo-[ACP] [RHEA:67812]
Step 2 of 6: UDP-3-O-acyl-N-acetylglucosamine deacetylase (EC 3.5.1.108). Genes: lpxC (B0181_07135, A0A1T0A2I1)
  a UDP-3-O-[(3R)-3-hydroxyacyl]-N-acetyl-alpha-D-glucosamine + H2O = a UDP-3-O-[(3R)-3-hydroxyacyl]-alpha-D-glucosamine + acetate [RHEA:67816]
Step 4 of 6: UDP-2,3-diacylglucosamine diphosphatase (EC 3.6.1.54). Genes: lpxH (B0181_00875, A0A1T0ABF7)
  UDP-2-N,3-O-bis[(3R)-3-hydroxytetradecanoyl]-alpha-D-glucosamine + H2O = 2-N,3-O-bis[(3R)-3-hydroxytetradecanoyl]-alpha-D-glucosaminyl 1-phosphate + UMP + 2 H(+) [RHEA:25213]
Step 6 of 6: tetraacyldisaccharide 4'-kinase (EC 2.7.1.130). Genes: lpxK (B0181_03770, A0A1T0A6V3)
  a lipid A disaccharide + ATP = a lipid IVA + ADP + H(+) [RHEA:67840]
